# Bacterial chemotaxis - Aulosira laxa
KEGG pathway alax02030
Organism: Aulosira laxa (Prokaryotes > Bacteria > Cyanobacteriota > Aulosira)
Projected from a reference pathway through KEGG orthologs, so not all of it need apply to this organism.
Class: Cellular Processes > Cell motility

Interactions and regulation (reference wiring, genes placed by orthology)
* Key: -> activation, -| inhibition, => induced expression, =| repressed expression, --- binding, -+- dissociation, ..> indirect effect, -/- lost interaction, ... state change.
* NIES50_65280 [cheA] -> NIES50_17960 [cheB] group (NIES50_17960 [cheB], NIES50_20470 [cheB], NIES50_65320 [cheB], NIES50_21450 [cheBR]) (phosphorylation)
* NIES50_17960 [cheB] group -> NIES50_65310 [mcp] (demethylation, inhibition)
* NIES50_65310 [mcp] -> the complex of cheW/NIES50_65300 [cheW] + NIES50_65280 [cheA]
* NIES50_20460 [cheR]/NIES50_65330 [cheR]/NIES50_21450 [cheBR] -> NIES50_65310 [mcp] (methylation, inhibition)
* D-Ribose -> NIES50_66430 [rbsB]/NIES50_66440 [rbsB]

Genes
* NIES50_65310: methyl-accepting chemotaxis protein signaling domain [K03406]
* NIES50_66430: periplasmic binding protein/LacI transcriptional regulator [K10439]
* NIES50_66440: periplasmic binding protein/LacI transcriptional regulator [K10439]
* NIES50_65280: CheW-like domain protein [K03407; EC 2.7.13.3]
* cheW (NIES50_22720): chemotaxis protein CheW [K03408]
* NIES50_65300: CheW protein [K03408]
* NIES50_65260: CheC, inhibitor of MCP methylation [K03410]
* NIES50_17960: CheB methylesterase [K03412; EC 3.1.1.61, 3.5.1.44]
* NIES50_20470: CheB methylesterase [K03412; EC 3.1.1.61, 3.5.1.44]
* NIES50_65320: response regulator receiver modulated CheB methylesterase [K03412; EC 3.1.1.61, 3.5.1.44]
* NIES50_21450: signal transduction histidine hinase [K13924; EC 2.1.1.80, 3.1.1.61]
* NIES50_20460: MCP methyltransferase, CheR-type [K00575; EC 2.1.1.80]
* NIES50_65330: CheR methyltransferase, SAM binding domain protein [K00575; EC 2.1.1.80]
